UDP-alpha-D-glucuronate biosynthesis in Desulfotomaculum copahuensis

Class: Nucleotide-sugar biosynthesis. Proteins placed by automatic annotation (unreviewed entries).

Sub-pathway: UDP-alpha-D-glucuronate from UDP-alpha-D-glucose
Step 1 of 1: UDP-glucose 6-dehydrogenase (EC 1.1.1.22). Genes: A6M21_02155 (A0A1B7LKN9)
  UDP-alpha-D-glucose + 2 NAD(+) + H2O = UDP-alpha-D-glucuronate + 2 NADH + 3 H(+) [RHEA:23596]
